One subsystem of AGORA2 Bacteroides fragilis str 3397 T10, a genome-scale metabolic model of Bacteroides fragilis str 3397 T10, version 2.01: 23 reactions and 12 genes.

reaction | equation | compartment | EC | gene rule | PMID
Chorismate pyruvate lyase | chorismate → 4-hydroxybenzoate + Pyruvate | cytosol | 4.1.3.40 | - | -
Hydroxybenzoate octaprenyltransferase | 4-hydroxybenzoate + all-trans-Octaprenyl diphosphate → 3-Octaprenyl-4-hydroxybenzoate + Diphosphate | cytosol | 2.5.1.39 | - | -
Octaprenyl-hydroxybenzoate decarboxylase | 3-Octaprenyl-4-hydroxybenzoate + proton → 2-Octaprenylphenol + Carbon dioxide | cytosol | 4.1.1.- | - | -
2-Octaprenylphenol hydroxylase (anaerobic) | 2-Octaprenylphenol + 2 ATP + 3 Water + Nicotinamide adenine dinucleotide → 2-Octaprenyl-6-hydroxyphenol + 2 ADP + 3 proton + Nicotinamide adenine dinucleotide - reduced + 2 hydrogenphosphate | cytosol | - | - | -
2-octaprenyl-6-hydroxyphenol methylase | 2-Octaprenyl-6-hydroxyphenol + S-Adenosyl-L-methionine → 2-Octaprenyl-6-methoxyphenol + S-Adenosyl-L-homocysteine + proton | cytosol | 2.1.1.222, 2.1.1.64 | - | -
2-octaprenyl-6-methoxyphenol hydroxylase (anaerobic) | 2-Octaprenyl-6-methoxyphenol + 2 ATP + 3 Water + Nicotinamide adenine dinucleotide → 2-Octaprenyl-6-methoxy-1,4-benzoquinol + 2 ADP + 3 proton + Nicotinamide adenine dinucleotide - reduced + 2 hydrogenphosphate | cytosol | 1.14.13.- | - | -
2-Octaprenyl-6-methoxy-benzoquinol methylase | 2-Octaprenyl-6-methoxy-1,4-benzoquinol + S-Adenosyl-L-methionine → 2-Octaprenyl-3-methyl-6-methoxy- 1,4-benzoquinol + S-Adenosyl-L-homocysteine + proton | cytosol | 2.1.1.201 | - | -
2-Octaprenyl-3-methyl-6-methoxy-1,4-benzoquinol hydroxylase (anaerobic) | 2-Octaprenyl-3-methyl-6-methoxy- 1,4-benzoquinol + 2 ATP + 3 Water + Nicotinamide adenine dinucleotide → 2-Octaprenyl-3-methyl-5-hydroxy-6-methoxy-1,4-benzoquinol + 2 ADP + 3 proton + Nicotinamide adenine dinucleotide - reduced + 2 hydrogenphosphate | cytosol | 1.14.13.- | - | -
3-Dimethylubiquinonol 3-methyltransferase | 2-Octaprenyl-3-methyl-5-hydroxy-6-methoxy-1,4-benzoquinol + S-Adenosyl-L-methionine → S-Adenosyl-L-homocysteine + proton + Ubiquinol-8 | cytosol | 2.1.1.64 | - | -
S-adenosylmethione,2-demthylmenaquinone methyltransferase (menaquinone 7) | S-Adenosyl-L-homocysteine + Menaquinol 7 + Nicotinamide adenine dinucleotide phosphate → 2-Demethylmenaquinone 7 + S-Adenosyl-L-methionine + Nicotinamide adenine dinucleotide phosphate - reduced | cytosol | - | - | -
1,4-dihydroxy-2-naphthoate polyprenyltransferase | 2-Demethylmenaquinone 7 + Carbon dioxide + Nicotinamide adenine dinucleotide - reduced + Diphosphate → 1,4-Dihydroxy-2-naphthoate + all-trans-Heptaprenyl diphosphate + Nicotinamide adenine dinucleotide | cytosol | 2.5.1.74 | - | -
1,4-dihydroxy-2-naphthoate octaprenyltransferase | 1,4-Dihydroxy-2-naphthoate + all-trans-Octaprenyl diphosphate → 2-Demethylmenaquinone 8 + Carbon dioxide + proton + Diphosphate | cytosol | - | - | -
S-adenosylmethione:2-demthylmenaquinone methyltransferase (menaquinone 8) | 2-Demethylmenaquinone 8 + S-Adenosyl-L-methionine ⇌ S-Adenosyl-L-homocysteine + proton + Menaquinone 8 | cytosol | - | - | -
1,4-dihydroxy-2-naphthoate octaprenyltransferase | 1,4-Dihydroxy-2-naphthoate + proton + all-trans-Octaprenyl diphosphate → 2-Demethylmenaquinol 8 + Carbon dioxide + Diphosphate | cytosol | 2.5.1.74 | - | -
S-adenosylmethione:2-demthylmenaquinole methyltransferase (menaquinone 8) | 2-Demethylmenaquinol 8 + S-Adenosyl-L-methionine → S-Adenosyl-L-homocysteine + proton + Menaquinol 8 | cytosol | 2.1.1.163 | - | -
2 succinyl 6 hydroxy 2 4 cyclohexadiene 1 carboxylate synthase | 2-Oxoglutarate + proton + Isochorismate ⇌ 2-Succinyl-6-hydroxy-2,4-cyclohexadiene-1-carboxylate + Carbon dioxide + Pyruvate | cytosol | 4.2.99.20, 2.2.1.9 | - | -
O-succinylbenzoate-CoA synthase | 2-Succinyl-6-hydroxy-2,4-cyclohexadiene-1-carboxylate → Water + o-Succinylbenzoate | cytosol | 4.2.1.- | Bacteroides_fragilis_str_3397_T10.RAST.CDS.5137 or Bacteroides_fragilis_str_3397_T10.RAST.CDS.2843 or Bacteroides_fragilis_str_3397_T10.RAST.CDS.1018 | -
o-succinylbenzoate-CoA ligase | ATP + Coenzyme A + o-Succinylbenzoate → AMP + Diphosphate + O-Succinylbenzoyl-CoA | cytosol | 6.2.1.26 | Bacteroides_fragilis_str_3397_T10.RAST.CDS.5138 | -
1,4-dihydroxy-2-naphthoyl-CoA synthase | proton + O-Succinylbenzoyl-CoA → 1,4-Dihydroxy-2-naphthoyl-CoA + Water | cytosol | - | Bacteroides_fragilis_str_3397_T10.RAST.CDS.1017 or Bacteroides_fragilis_str_3397_T10.RAST.CDS.5136 | -
1,4-dihydroxy-2-naphthoyl-CoA hydrolase | 1,4-Dihydroxy-2-naphthoyl-CoA + Water → Coenzyme A + 1,4-Dihydroxy-2-naphthoate + proton | cytosol | - | - | -
naphthoate synthase | O-Succinylbenzoyl-CoA → Coenzyme A + 1,4-Dihydroxy-2-naphthoate | cytosol | 4.1.3.36 | Bacteroides_fragilis_str_3397_T10.RAST.CDS.1017 or Bacteroides_fragilis_str_3397_T10.RAST.CDS.5136 | -
isochorismate synthase | chorismate ⇌ Isochorismate | cytosol | 5.4.99.6 | (Bacteroides_fragilis_str_3397_T10.RAST.CDS.5133 or Bacteroides_fragilis_str_3397_T10.RAST.CDS.1737 or Bacteroides_fragilis_str_3397_T10.RAST.CDS.2598) or (Bacteroides_fragilis_str_3397_T10.RAST.CDS.2598 or Bacteroides_fragilis_str_3397_T10.RAST.CDS.1737 or Bacteroides_fragilis_str_3397_T10.RAST.CDS.5133) | -
2-succinyl-5-enolpyruvyl-6-hydroxy-3-cyclohexene-1-carboxylic-acid synthase | 2-Oxoglutarate + proton + Isochorismate → 2-Succinyl-5-enolpyruvyl-6-hydroxy-3-cyclohexene-1-carboxylate + Carbon dioxide | cytosol | 2.2.1.9 | Bacteroides_fragilis_str_3397_T10.RAST.CDS.2599 or Bacteroides_fragilis_str_3397_T10.RAST.CDS.5134 or Bacteroides_fragilis_str_3397_T10.RAST.CDS.1016 | -

Subsystem: Ubiquinone and other terpenoid-quinone biosynthesis